FAD biosynthesis in Domibacillus epiphyticus

Class: Cofactor biosynthesis. Proteins placed by automatic annotation (unreviewed entries).

Sub-pathway: FAD from FMN
Step 1 of 1: FAD synthase (EC 2.7.7.2); riboflavin kinase (EC 2.7.1.26). Genes: BTO28_00930 (A0A1V2ACF5)
  FMN + ATP + H(+) = FAD + diphosphate [RHEA:17237]
  riboflavin + ATP = FMN + ADP + H(+) [RHEA:14357]
